EMBL GEMs Lactobacillus hamsteri DSM 5661 JCM 6256, a genome-scale metabolic model of Lactobacillus hamsteri DSM 5661 JCM 6256: subsystems with one or two reactions
The model file names no subsystems; reactions are grouped by the subsystem or pathway that their identifiers have in BiGG, VMH, KEGG or MetaCyc, so a group may be only a fragment of its pathway.

3PG transport
- H+ [extracellular space] + 3-Phospho-D-glycerate [extracellular space] <=> 3-Phospho-D-glycerate [cytosol] + H+ [cytosol]. 3 Phospho D glycerate transport inout via proton symport, no gene assigned.

Membrane Lipid Metabolism
- 2 Acetyl-CoA <=> Acetoacetyl-CoA + Coenzyme A in the cytosol. Acetyl-CoA C-acetyltransferase (EC 2.3.1.9), no gene assigned.

Pyruvate Met
- Acetyl phosphate + H2O => Acetate + H+ + Phosphate in the cytosol. Acylphosphatase (2) (EC 3.6.1.7), encoded by WP_025080428.1.

Nucleotides
- DAMP + DATP <=> 2 DADP in the cytosol. Adenylate kinase (d form), encoded by WP_025080081.1.

Murein Recycling
- Two linked disacharide tetrapeptide murein units (uncrosslinked, middle of chain) => 2 N-Acetyl-D-glucosamine(anhydrous)N-Acetylmuramyl-tetrapeptide in the periplasm. Murein lytic transglycosylase (murein4p4p) (periplasm), no gene assigned.
- N-Acetyl-D-glucosamine(anhydrous)N-Acetylmuramyl-tetrapeptide + H2O => L-alanine-D-glutamate-meso-2,6-diaminoheptanedioate-D-alanine + N-Acetyl-D-glucosamine(anhydrous)N-Acetylmuramic acid in the periplasm. N-Acetyl-D-glucosamine(anhydrous)N-Acetylmuramyl-tetrapeptide amidase (periplasm), no gene assigned.

Coenzymes and prosthetic groups
- 5-amino-1-(5-phospho-D-ribosyl)imidazole + H2O => 4-Amino-5-hydroxymethyl-2-methylpyrimidine + Glycolaldehyde + 0.5 O2 + Phosphate in the cytosol. 4 amino 5 hydroxymethyl 2 methylpyrimidine synthetase, no gene assigned.

IMP Biosynthesis
- 5-amino-1-(5-phospho-D-ribosyl)imidazole + CO2 <=> 5-amino-1-(5-phospho-D-ribosyl)imidazole-4-carboxylate + H+ in the cytosol. Phosphoribosylaminoimidazole carboxylase (EC 4.1.1.21), no gene assigned.

Glycerolipid metabolism
- D-Glyceraldehyde + H+ + Nicotinamide adenine dinucleotide phosphate - reduced => Glycerol + Nicotinamide adenine dinucleotide phosphate in the cytosol. Alcohol dehydrogenase  glycerol  NADP (EC 1.1.1.72), encoded by WP_025080584.1 or WP_025081352.1.
- ATP + Dihydroxyacetone => ADP + Dihydroxyacetone phosphate + H+ in the cytosol. Dihydroxyacetone kinase (EC 2.7.1.29), encoded by WP_025080254.1 or WP_025081107.1.

Methylglyoxal Metabolism
- Dihydroxyacetone phosphate => Methylglyoxal + Phosphate in the cytosol. Methylglyoxal synthase (EC 4.2.3.3), spontaneous (no gene).
- H+ + Methylglyoxal + Nicotinamide adenine dinucleotide phosphate - reduced => Acetol + Nicotinamide adenine dinucleotide phosphate in the cytosol. Aldose reductase (methylglyoxal) (EC 1.1.1.-), encoded by WP_025080948.1 or WP_025081320.1.

beta-Alanine metabolism
- Beta-Alanine + Pyruvate <=> L-Alanine + Malonate semialdehyde in the cytosol. B alanine pyruvate aminotransferase (EC 2.6.1.18), no gene assigned.

ATP-driven transport
- ATP [cytosol] + H2O [cytosol] + L-Arginine [extracellular space] => ADP [cytosol] + L-Arginine [cytosol] + H+ [cytosol] + Phosphate [cytosol]. L-arginine transport via ABC system (EC 3.6.3.21), encoded by WP_025080225.1 and WP_025080227.1 and WP_025080650.1.

Aromatic Compound degradation
- ATP + Coenzyme A + 4 H+ + Benzoate => AMP + Diphosphate + Benzoyl-CoA in the cytosol. Benzoate CoA ligase (EC 6.2.1.25), no gene assigned.
- Coenzyme A + 4 H+ + O-Succinylbenzoyl-CoA <=> Succinyl-CoA + Benzoyl-CoA in the cytosol. Benzoylsuccinyl-CoA thiolase, no gene assigned.

Oxidative Phosphorylation
- ATP [cytosol] + H2O [cytosol] + Calcium [extracellular space] => ADP [cytosol] + Calcium [cytosol] + H+ [cytosol] + Phosphate [cytosol]. Calcium transport via ABC system (EC 3.6.3.8), encoded by WP_025079867.1.
- H+ + Nicotinamide adenine dinucleotide phosphate - reduced + Oxidized thioredoxin => Nicotinamide adenine dinucleotide phosphate + Reduced thioredoxin in the cytosol. Thioredoxin reductase (NADPH) (EC 1.8.1.9), encoded by WP_025080125.1 or WP_025081056.1 or WP_025081058.1.

Lipid & Cell Wall Metabolism
- H2O + 0.02 CDPdiacylglycerol (Saureus) => CMP + 2 H+ + 0.02 Phosphatidate (Saureus) in the cytosol. CDP-Diacylglycerol pyrophostatase (Saureus), no gene assigned.
- CTP + H+ + 0.02 Phosphatidate (Saureus) <=> Diphosphate + 0.02 CDPdiacylglycerol (Saureus) in the cytosol. CDP-Diacylglycerol synthetase (Saureus), encoded by WP_025080822.1.

Cellulose Metabolism
- 2 H2O + Cellulose (n=6 repeating units) => 3 Cellobiose in the cytosol. Celluase, no gene assigned.

Purine metabolism
- ATP + Deoxyadenosine => ADP + DAMP + H+ in the cytosol. Deoxyadenosine kinase (EC 2.7.1.76), encoded by WP_025080946.1.

Folate biosynthesis
- Dihydroneopterin => Glycolaldehyde + 2 Amino 4 hydroxy 6 hydroxymethyl 7 8 dihydropteridine in the cytosol. Dihydroneopterin aldolase, no gene assigned.
- 4-Aminobenzoate + 2 Amino 4 hydroxy 6 hydroxymethyl 7 8 dihydropteridine => Dihydropteroate + H2O in the cytosol. Dihydropteroate synthase, no gene assigned.

Polyprenyl Metabolism
- Farnesyl diphosphate + 7 Isopentenyl diphosphate => 7 Diphosphate + All trans Decaprenyl diphosphate in the cytosol. Decaprenyl synthase (EC 2.5.1.91), no gene assigned.
- Isopentenyl diphosphate + All trans Decaprenyl diphosphate => Diphosphate + Undecaprenyl diphosphate in the cytosol. Undecaprenyl-diphosphate synthase, encoded by WP_025080823.1.

Fructose and mannose metabolism
- D-Fructose 1-phosphate <=> Dihydroxyacetone phosphate + D-Glyceraldehyde in the cytosol. D Fructose 1 phosphate D glyceraldehyde 3 phosphate lyase (EC 4.1.2.13), encoded by WP_025080395.1.

Phosphate and sulfur
- O2 + Ethanesulfonate + Flavin mononucleotide reduced => Acetaldehyde + FMN + H+ + H2O + Sulfite in the cytosol. FMN dependent monooxygenase  ethanesulfonate, no gene assigned.

Galactose metabolism
- Alpha-D-Galactose 1-phosphate + H+ + UTP <=> Diphosphate + UDPgalactose in the cytosol. Galactose 1 phosphate uridylyltransferase (EC 2.7.7.64), encoded by WP_025080317.1.
- H2O + Raffinose => D-Galactose + Sucrose in the cytosol. Raffinose galactohydrolase (EC 3.2.1.22), encoded by WP_025081165.1.

Glycine, serine and threonine metabolism
- Glycine + H+ + Lipoylprotein => CO2 + S Aminomethyldihydrolipoylprotein in the cytosol. Glycine-cleavage complex (EC 1.4.4.2), no gene assigned.

One carbon pool by folate
- 5,6,7,8-Tetrahydrofolate + S Aminomethyldihydrolipoylprotein => 5,10-Methylenetetrahydrofolate + Ammonium + Dihydrolipolprotein in the cytosol. Glycine cleavage complex (EC 2.1.2.10), no gene assigned.

Glutamate metabolism
- ATP + L-Glutamate + Ammonium => ADP + L-Glutamine + H+ + Phosphate in the cytosol. Glutamine synthetase (EC 6.3.1.2), encoded by WP_025081191.1.

Putative Transporters
- 4-Aminobutanoate [cytosol] + L-Glutamate [extracellular space] <=> L-Glutamate [cytosol] + 4-Aminobutanoate [extracellular space]. 4-aminobutyrate/glutamate antiport, encoded by WP_025081090.1.

Glyoxylate and dicarboxylate metabolism
- Glycolate + O2 => Glyoxylate + Hydrogen peroxide in the cytosol. Glycolate oxidase (EC 1.1.3.15), no gene assigned.

Butanoate metabolism
- CO2 + H2O <=> H+ + Bicarbonate in the cytosol. HCO3 equilibration reaction (EC 4.2.1.1), spontaneous (no gene).

Inositol Metabolism
- Coenzyme A + Malonate semialdehyde + Nicotinamide adenine dinucleotide => Acetyl-CoA + CO2 + Nicotinamide adenine dinucleotide - reduced in the cytosol. Methylmalonate-semialdehyde dehydrogenase (malonic semialdehyde) (EC 1.2.1.27), no gene assigned.

Mannitol Metabolism
- Nicotinamide adenine dinucleotide + D-Mannitol => D-Fructose + H+ + Nicotinamide adenine dinucleotide - reduced in the cytosol. Mannitol dehydrogenase (fructose) (EC 1.1.1.67), encoded by WP_025081046.1.
- Nicotinamide adenine dinucleotide + D-Mannitol <=> H+ + D-Mannose + Nicotinamide adenine dinucleotide - reduced in the cytosol. Mannitol dehydrogenase (EC 1.1.1.255), encoded by WP_025081046.1.

Nicotinate and nicotinamide metabolism
- H+ + Nicotinate + 5-Phospho-alpha-D-ribose 1-diphosphate => Nicotinate D-ribonucleotide + Diphosphate in the cytosol. NAPRTase (EC 2.4.2.11), encoded by WP_025079865.1.

Biomass and maintenance functions
- ATP + H2O => ADP + H+ + Phosphate in the cytosol. Nucleoside-triphosphatase (ATP) (EC 3.6.4.9), encoded by WP_025080281.1 or WP_025080328.1 or WP_025080558.1.
- ATP + H2O => ADP + H+ + Phosphate in the cytosol. ATP maintenance requirement (EC 3.6.1.15, 3.6.1.3, 3.6.1.5), spontaneous (no gene).

Gluconeogenesis
- H+ + Pyruvate + Lipoamide => CO2 + S-Acetyldihydrolipoamide in the cytosol. Pyruvate dehydrogenase (lipoamide) (EC 1.2.4.1), encoded by WP_025079839.1.
- Coenzyme A + S-Acetyldihydrolipoamide <=> Acetyl-CoA + Dihydrolipoamide in the cytosol. Pyruvate dehydrogenase (dihydrolipoamide) reversible (EC 2.3.1.12), no gene assigned.

TCA cycle
- Nicotinamide adenine dinucleotide + Dihydrolipoamide => H+ + Nicotinamide adenine dinucleotide - reduced + Lipoamide in the cytosol. Pyruvate dehydrogenase (dihydrolipoamide dehydrogenase) reversible (EC 1.8.1.4), encoded by WP_025079839.1.

Respiration
- ATP + Diphosphate => ADP + Inorganic triphosphate in the cytosol. Polyphosphate kinase, encoded by WP_025081198.1.

Vitamins and Cofactor Biosynthesis
- D-4'-Phosphopantothenate + CTP + L-Cysteine => N-((R)-4-Phosphopantothenoyl)-L-cysteine + CDP + H+ + Phosphate in the cytosol. Phosphopantothenate-cysteine ligase (EC 6.3.2.5), encoded by WP_025081124.1.

Histidine metabolism
- ATP + Alpha-D-Ribose 5-phosphate <=> AMP + H+ + 5-Phospho-alpha-D-ribose 1-diphosphate in the cytosol. Phosphoribosylpyrophosphate synthetase (EC 2.7.6.1), encoded by WP_025080360.1.

Vitamin B6 metabolism
- O2 + Pyridoxine => Hydrogen peroxide + Pyridoxal in the cytosol. Pyridoxine oxidase (EC 1.4.3.5), no gene assigned.

Pyridoxine Metabolism
- 2 Hydrogen peroxide + Pyridoxamine => 2 H2O + Ammonium + 0.5 O2 + Pyridoxal in the cytosol. Pyridoxal oxidase (EC 1.4.3.5), no gene assigned.

Raffinose Metabolism
- H2O + Raffinose => D-Fructose + Melibiose in the cytosol. Raffinose hydrolyzing enzyme (EC 3.2.1.26), encoded by WP_025080021.1.

Pentose and glucuronate interconversions
- ATP + D-Ribulose => ADP + H+ + D-Ribulose 5-phosphate in the cytosol. RBK Dr (EC 2.7.1.16, 2.7.1.47), no gene assigned.

Glycine, serine, alanine, and threonine metabolism
- L-Allo-threonine => Acetaldehyde + Glycine in the cytosol. L-allo-Threonine Aldolase (EC 4.1.2.5), encoded by WP_025080345.1.
- L-Threonine => Acetaldehyde + Glycine in the cytosol. Threonine aldolase (EC 4.1.2.5), encoded by WP_025080345.1.

Tryptophan metabolism
- 2-Oxoglutarate + L-Tryptophan <=> L-Glutamate + Indolepyruvate in the cytosol. Tryptophan transaminase (EC 2.6.1.27), encoded by WP_025080270.1.